DTTP biosynthesis in Pandoraea terrae

Class: Pyrimidine metabolism. Proteins placed by automatic annotation (unreviewed entries).

Member: thymidylate synthase (EC 2.1.1.45). Genes: thyA (PTE30175_05567, A0A5E4ZFM0)
  dUMP + (6R)-5,10-methylene-5,6,7,8-tetrahydrofolate = 7,8-dihydrofolate + dTMP [RHEA:12104]
